Organism: Solanum tuberosum
Source: MapMan bin assignment (Mercator4 v7, UniTato)

Genes assigned to this bin (1):
- Soltu.DM.01G044210

MapMan bin: Protein homeostasis > ubiquitin-proteasome system > ubiquitin-fold protein conjugation > CULLIN-based E3 ubiquitin ligase activities > CUL1-based/SCF E3 ubiquitin ligase complexes > F-BOX regulatory substrate adaptor activities > substrate adaptor
Identifier: 19.2.2.12.3.3.42
Parent bin: Protein homeostasis > ubiquitin-proteasome system > ubiquitin-fold protein conjugation > CULLIN-based E3 ubiquitin ligase activities > CUL1-based/SCF E3 ubiquitin ligase complexes > F-BOX regulatory substrate adaptor activities
